L-leucine biosynthesis in Sphingomonas suaedae

Class: Amino-acid biosynthesis. Proteins placed by automatic annotation (unreviewed entries).

Sub-pathway: L-leucine from 3-methyl-2-oxobutanoate
Step 1 of 4: 2-isopropylmalate synthase (EC 2.3.3.13). Genes: leuA (FPZ54_06000, A0A518RDX8)
  3-methyl-2-oxobutanoate + acetyl-CoA + H2O = (2S)-2-isopropylmalate + CoA + H(+) [RHEA:21524]
Step 2 of 4: 3-isopropylmalate dehydratase (EC 4.2.1.33). Genes: leuD (FPZ54_01855, A0A518RBP9), leuC (FPZ54_01850, A0A518RBR2)
  (2R,3S)-3-isopropylmalate = (2S)-2-isopropylmalate [RHEA:32287]
Step 3 of 4: 3-isopropylmalate dehydrogenase (EC 1.1.1.85). Genes: leuB (FPZ54_10205, A0A518RFY1)
  (2R,3S)-3-isopropylmalate + NAD(+) = 4-methyl-2-oxopentanoate + CO2 + NADH [RHEA:32271]
Step 4 of 4: branched-chain-amino-acid transaminase (EC 2.6.1.42). Genes: FPZ54_06280 (A0A518RDZ4)
  L-leucine + 2-oxoglutarate = 4-methyl-2-oxopentanoate + L-glutamate [RHEA:18321]
  L-valine + 2-oxoglutarate = 3-methyl-2-oxobutanoate + L-glutamate [RHEA:24813]
  L-isoleucine + 2-oxoglutarate = (S)-3-methyl-2-oxopentanoate + L-glutamate [RHEA:24801]
